EMBL GEMs Granulicoccus phenolivorans DSM 17626: Aromatic Compounds Degradation, Toluene Pathway
Organism: Granulicoccus phenolivorans DSM 17626
24 reactions and 10 genes.
The model file names no subsystems; reactions are grouped by the subsystem or pathway that their identifiers have in BiGG, VMH, KEGG or MetaCyc, so a group may be only a fragment of its pathway.

reaction | equation | compartment | EC | gene rule | PMID
Catechol 2 3 dioxygenase | O2 + Catechol => 2-Hydroxymuconate semialdehyde | cytosol | 1.13.11.2 | WP_026928196.1 | -
2 Hydroxymuconate semialdehyde | H2O + NAD+ + 2-Hydroxymuconate semialdehyde => 3 H+ + NADH + 2-Hydroxymuconate | cytosol | 1.2.1.85 | WP_026926036.1 | -
4 oxalocrotonate tautomerase | 2-Hydroxymuconate <=> 4-oxalocrotonate | cytosol | 5.3.2.6 | - | -
4 oxalocrotonate decarboxylase | H+ + 4-oxalocrotonate => CO2 + 2-Oxopent-4-enoate | cytosol | - | WP_081683868.1 | -
2 hydroxymuconic semi aldehyde | H2O + 2-Hydroxymuconate semialdehyde => Formate + 2 H+ + 2-Oxopent-4-enoate | cytosol | 3.7.1.9 | WP_026927780.1 | -
Toluene monooxygenase  pWW0 | H+ + NADH + O2 + M-Xylene => H2O + NAD+ + 3-methylbenzyl alcohol | cytosol | 1.14.13.- | - | -
Benzyl alcohol dehydrogenase | NAD+ + 3-methylbenzyl alcohol => H+ + NADH + 3-Methylbenzaldehyde | cytosol | 1.1.1.90 | WP_026927759.1 | -
Benzaldehyde dehydrogenase | H2O + NAD+ + 3-Methylbenzaldehyde => 2 H+ + NADH + M-toluate | cytosol | 1.2.1.28, 1.2.1.3, 1.2.1.7 | WP_026928449.1 | -
Benzoate 1 2 dioxygenase | H+ + NADH + O2 + M-toluate => NAD+ + 1,2-Dihydroxy-3-methylcyclohexa-3,5-dienecarboxylate | cytosol | 1.14.12.- | WP_026927659.1 and WP_026927660.1 | -
1 2 dihydrodihydroxybenzoate dehydrogenase | NAD+ + 1,2-Dihydroxy-3-methylcyclohexa-3,5-dienecarboxylate => CO2 + NADH + 3-Methylcatechol | cytosol | 1.3.1.- | - | -
Catechol 2 3 dioxygenase  m xylene | O2 + 3-Methylcatechol => H+ + 2-Hydroxy-6-keto-2,4-heptadienoate | cytosol | 1.13.11.2 | WP_026928196.1 | -
2 hydroxymuconic semi aldehyde  m xylene | H2O + 2-Hydroxy-6-keto-2,4-heptadienoate => Acetate + H+ + 2-Oxopent-4-enoate | cytosol | 3.7.1.- | WP_026927780.1 | -
Toluene monooxygenase  pWW0 | H+ + NADH + O2 + P-methyltoluene => H2O + NAD+ + 4-methylbenzyl alcohol | cytosol | 1.14.13.- | - | -
Benzyl alcohol dehydrogenase | NAD+ + 4-methylbenzyl alcohol => H+ + NADH + P-methylbenzaldehyde | cytosol | 1.1.1.90 | WP_026927759.1 | -
Benzaldehyde dehydrogenase | H2O + NAD+ + P-methylbenzaldehyde => 2 H+ + NADH + P-toluate | cytosol | 1.2.1.28, 1.2.1.3, 1.2.1.7 | WP_026928449.1 | -
Benzoate 1 2 dioxygenase | H+ + NADH + O2 + P-toluate => NAD+ + Cis-1,2-Dihydroxy-4-methylcyclohexa-3,5-diene-1-carboxylate | cytosol | 1.14.12.- | WP_026927659.1 and WP_026927660.1 | -
1 2 dihydrodihydroxybenzoate dehydrogenase | NAD+ + Cis-1,2-Dihydroxy-4-methylcyclohexa-3,5-diene-1-carboxylate => CO2 + NADH + 4-Methylcatechol | cytosol | 1.3.1.67 | - | -
Catechol 2 3 dioxygenase | O2 + 4-Methylcatechol => H+ + 2-Hydroxy-5-methyl-cis,cis-muconic semialdehyde | cytosol | 1.13.11.2 | WP_026928196.1 | -
2 Hydroxymuconate semialdehyde | H2O + NAD+ + 2-Hydroxy-5-methyl-cis,cis-muconic semialdehyde => 2 H+ + NADH + 2-Hydroxy-5-methyl-cis,cis-muconate | cytosol | 1.2.1.85 | WP_026926036.1 | -
4 oxalocrotonate tautomerase  pXylene | 2-Hydroxy-5-methyl-cis,cis-muconate <=> 2-oxo-5-methyl-cis-muconate | cytosol | 5.3.2.6 | - | -
4 oxalocrotonate decarboxylase p xylene | H+ + 2-oxo-5-methyl-cis-muconate => CO2 + 2-Hydroxy-cis-hex-2,4-dienoate | cytosol | 4.1.1.77 | WP_081683868.1 | -
2 oxopent 4 enoate hydratase p xylene | H2O + 2-Hydroxy-cis-hex-2,4-dienoate => 4-Hydroxy-2-oxohexanoic acid | cytosol | 4.2.1.132 | WP_026928197.1 | -
4-hydroxy-2-oxopentanoate aldolase(p-xylene) | 4-Hydroxy-2-oxohexanoic acid => Propanal + Pyruvate | cytosol | 4.1.3.43 | WP_081684253.1 | -
2 hydroxymuconic semi aldehyde  p xylene | H2O + 2-Hydroxy-5-methyl-cis,cis-muconic semialdehyde => Formate + H+ + 2-Hydroxy-cis-hex-2,4-dienoate | cytosol | 3.7.1.9 | WP_026927780.1 | -